L-methionine biosynthesis via de novo pathway in Pedobacter chinensis

Class: Amino-acid biosynthesis. Proteins placed by automatic annotation (unreviewed entries).

Sub-pathway: L-homocysteine from O-succinyl-L-homoserine
Step 1 of 1. Genes: metZ (DU508_15000, A0A369PXZ0)
  O-succinyl-L-homoserine + hydrogen sulfide = L-homocysteine + succinate [RHEA:27826]

Sub-pathway: L-homoserine from L-aspartate
Step 1 of 3: aspartate kinase (EC 2.7.2.4). Genes: DU508_04010 (A0A369Q5B6), DU508_01970 (A0A369Q624)
  L-aspartate + ATP = 4-phospho-L-aspartate + ADP [RHEA:23776]
Step 1 of 3: aspartate kinase (EC 2.7.2.4); homoserine dehydrogenase (EC 1.1.1.3). Genes: DU508_08650 (A0A369Q2H9)
  L-aspartate + ATP = 4-phospho-L-aspartate + ADP [RHEA:23776]
  L-homoserine + NAD(+) = L-aspartate 4-semialdehyde + NADH + H(+) [RHEA:15757]
  L-homoserine + NADP(+) = L-aspartate 4-semialdehyde + NADPH + H(+) [RHEA:15761]
Step 2 of 3: aspartate-semialdehyde dehydrogenase (EC 1.2.1.11). Genes: asd (DU508_18225, A0A369PS53)
  L-aspartate 4-semialdehyde + phosphate + NADP(+) = 4-phospho-L-aspartate + NADPH + H(+) [RHEA:24284]
Step 3 of 3: homoserine dehydrogenase (EC 1.1.1.3). Genes: DU508_01365 (A0A369Q3Y6)
  L-homoserine + NADP(+) = L-aspartate 4-semialdehyde + NADPH + H(+) [RHEA:15761]

Sub-pathway: L-methionine from L-homocysteine (MetE route)
Step 1 of 1: 5-methyltetrahydropteroyltriglutamate--homocysteine S-methyltransferase (EC 2.1.1.14). Genes: metE (DU508_06165, A0A369Q011)
  5-methyltetrahydropteroyltri-L-glutamate + L-homocysteine = tetrahydropteroyltri-L-glutamate + L-methionine [RHEA:21196]

Sub-pathway: L-methionine from L-homocysteine (MetH route)
Step 1 of 1: methionine synthase (EC 2.1.1.13). Genes: metH (DU508_08610, A0A369PX14)
  (6S)-5-methyl-5,6,7,8-tetrahydrofolate + L-homocysteine = (6S)-5,6,7,8-tetrahydrofolate + L-methionine [RHEA:11172]

Sub-pathway: O-acetyl-L-homoserine from L-homoserine
Step 1 of 1: homoserine O-acetyltransferase (EC 2.3.1.31). Genes: metX (DU508_01370, A0A369PZI1)
  L-homoserine + acetyl-CoA = O-acetyl-L-homoserine + CoA [RHEA:13701]
